# Porphyrin metabolism - Drosophila virilis
KEGG pathway dvi00860
Organism: Drosophila virilis (Eukaryotes > Animals > Insects > Diptera)
Derived from the reference map by orthology, which does not show that the pathway is active here.
Class: Metabolism > Metabolism of cofactors and vitamins

Porphyrins are a group of chemical compounds with the backbone ring structure consisting of four linked pyrrole units. Metal complexes of porphyrins, as well as those of corrinoids with the one-carbon shorter ring structure, play important biological roles. They include iron-containing heme, magnesium-containing chlorophyll, nickel-containing coenzyme F430 and cobalt-containing cobamide (such as vitamin B12 coenzyme) as shown in this map.

Heme biosynthesis, animals and fungi, glycine => heme (module M00868, complete in this genome):
Step 1: Glycine => 5-Aminolevulinate. Succinyl-CoA + Glycine <=> 5-Aminolevulinate + CoA + CO2 (R00830, EC 2.3.1.37). Catalysed by 5-aminolevulinate synthase: Alas (6635401).
Step 2: 5-Aminolevulinate => Porphobilinogen. 2 5-Aminolevulinate <=> Porphobilinogen + 2 H2O (R00036, EC 4.2.1.24). Catalysed by porphobilinogen synthase: Pbgs (6622213).
Step 3: Porphobilinogen => Hydroxymethylbilane. 4 Porphobilinogen + H2O <=> Hydroxymethylbilane + 4 Ammonia (R00084, EC 2.5.1.61). Catalysed by hydroxymethylbilane synthase: Hmbs (6622715).
Step 4: Hydroxymethylbilane => Uroporphyrinogen III. Hydroxymethylbilane <=> Uroporphyrinogen III + H2O (R03165, EC 4.2.1.75). Catalysed by uroporphyrinogen-III synthase: Uros1 (6635549).
Step 5: Uroporphyrinogen III => Coproporphyrinogen III. Uroporphyrinogen III <=> Coproporphyrinogen III + 4 CO2 (R03197, EC 4.1.1.37). Catalysed by uroporphyrinogen decarboxylase: Urod (6626733).
Step 6: Coproporphyrinogen III => Protoporphyrinogen IX. Coproporphyrinogen III + Oxygen <=> Protoporphyrinogen IX + 2 CO2 + 2 H2O (R03220, EC 1.3.3.3). Catalysed by coproporphyrinogen III oxidase: Coprox (6627296).
Step 7: Protoporphyrinogen IX => Protoporphyrin. Protoporphyrinogen IX + 3 Oxygen <=> Protoporphyrin + 3 Hydrogen peroxide (R03222, EC 1.3.3.4). Catalysed by protoporphyrinogen/coproporphyrinogen III oxidase: Ppox (6630599).
Step 8: Protoporphyrin => Heme. Protoporphyrin + Fe2+ <=> Heme + 2 H+ (R00310, EC 4.98.1.1). Catalysed by protoporphyrin/coproporphyrin ferrochelatase: FeCH (6629369).

Heme biosynthesis, bacteria, glutamyl-tRNA => coproporphyrin III => heme (module M00926, partly present):
Step 1: L-Glutamyl-tRNA(Glu) => (S)-4-Amino-5-oxopentanoate. Reaction R04109. No gene is listed for this step.
Step 2: (S)-4-Amino-5-oxopentanoate => 5-Aminolevulinate. Reaction R02272. No gene is listed for this step.
Step 3: 5-Aminolevulinate => Porphobilinogen. Reaction R00036 (Pbgs), as in step 2 of module M00868.
Step 4: Porphobilinogen => Hydroxymethylbilane. Reaction R00084 (Hmbs), as in step 3 of module M00868.
Step 5: Hydroxymethylbilane => Uroporphyrinogen III. Reaction R03165 (Uros1), as in step 4 of module M00868.
Step 6: Uroporphyrinogen III => Coproporphyrinogen III. Reaction R03197 (Urod), as in step 5 of module M00868.
Step 7: Coproporphyrinogen III => Coproporphyrin III. Coproporphyrinogen III + 3 Oxygen <=> Coproporphyrin III + 3 Hydrogen peroxide (R04178, EC 1.3.3.15). Catalysed by protoporphyrinogen/coproporphyrinogen III oxidase: Ppox.
Step 8: Coproporphyrin III => Fe-coproporphyrin III. Fe-coproporphyrin III + 2 H+ <=> Coproporphyrin III + Fe2+ (R11329, EC 4.99.1.9). Catalysed by protoporphyrin/coproporphyrin ferrochelatase: FeCH.
Step 9: Fe-coproporphyrin III => Heme. Reaction R11522. No gene is listed for this step.

Further reactions:
* L-Glutamate => L-Glutamyl-tRNA(Glu). tRNA(Glu) + L-Glutamate + ATP <=> L-Glutamyl-tRNA(Glu) + Diphosphate + AMP (R05578, EC 6.1.1.17). Catalysed by glutamyl-tRNA synthetase: GluRS-m (6623969); bifunctional glutamyl/prolyl-tRNA synthetase: GluProRS (6630767).
* Uroporphyrinogen I => Coproporphyrinogen I. Uroporphyrinogen I <=> Coproporphyrinogen I + 4 CO2 (R04972, EC 4.1.1.37). Catalysed by uroporphyrinogen decarboxylase: Urod.
* Heme <=> Biliverdin + Fe2+. Heme + 3 [Reduced NADPH---hemoprotein reductase] + 3 Oxygen <=> Biliverdin + CO + Fe2+ + 3 [Oxidized NADPH---hemoprotein reductase] + 3 H2O (R00311, EC 1.14.14.18). Catalysed by heme oxygenase 2: Ho (6632771).
* Fe2+ => Fe3+. Oxygen + 4 Fe2+ + 4 H+ <=> 4 Fe3+ + 2 H2O (R00078, EC 1.16.3.1). Catalysed by ferritin heavy chain: Fer1HCH (6632800), Fer3HCH (6633827); frataxin: 6636037.
* Biliverdin => Bilirubin. Bilirubin + NAD+ <=> Biliverdin + NADH + H+ (R02391, EC 1.3.1.24). Catalysed by biliverdin reductase / flavin reductase: 6630042.
* Bilirubin => Bilirubin beta-diglucuronide. 2 UDP-glucuronate + Bilirubin <=> 2 UDP + Bilirubin beta-diglucuronide (R02389, EC 2.4.1.17). Catalysed by glucuronosyltransferase: Ugt316A1 (6622171), 6623214, Ugt317A1 (6625487), 6625638, Ugt49C1 (6625639), Ugt36A1 (6627953), Ugt301D1 (6628652), Ugt36F1 (6628780), Ugt49B2 (6634932).
* Bilirubin beta-diglucuronide => D-Urobilinogen. Bilirubin beta-diglucuronide + 2 H2O + 3 Reduced acceptor <=> D-Urobilinogen + 2 D-Glucuronate + 3 Acceptor (R04979, EC 3.2.1.31). Catalysed by beta-glucuronidase: 6635365.
* Biliverdin => Bilirubin. Bilirubin + NADP+ <=> Biliverdin + NADPH + H+ (R02393, EC 1.3.1.24). Catalysed by biliverdin reductase / flavin reductase: 6630042.
* Heme => Cytochrome c. Cytochrome c <=> Apocytochrome c + Heme (R02480, EC 4.4.1.17). Catalysed by cytochrome c heme-lyase: Cchl (6630971).
* Heme => Heme O. Heme + H2O + trans,trans-Farnesyl diphosphate <=> Heme O + Diphosphate (R07411, EC 2.5.1.141). Catalysed by heme o synthase: Cox10 (6628160).
* Heme O => Heme A. Heme O + H2O + 2 Acceptor <=> Heme A + 2 Reduced acceptor (R07412, EC 1.17.99.9). Catalysed by heme a synthase: 6625439.

Compounds on the reference map, across all species:
L-Glutamate; Heme; Glycine; L-Threonine; Cobamide coenzyme; 5-Aminolevulinate; Bilirubin; Biliverdin; Cytochrome c; Cob(II)alamin; Siroheme; Cob(I)alamin; Porphobilinogen; Aquacob(III)alamin; Hydroxymethylbilane; Uroporphyrinogen III; Protoporphyrinogen IX; Hemoglobin; Chlorophyllide; Protoporphyrin; Precorrin 2; Uroporphyrin III; 4,5-Dioxopentanoate; Cyanocobalamin; Protochlorophyllide; L-Glutamyl-tRNA(Glu); Transferrin[Fe(II)]2; Dimethylbenzimidazole; Transferrin[Fe(III)]2; (R)-1-Aminopropan-2-ol; Coproporphyrinogen III; Magnesium protoporphyrin; (S)-4-Amino-5-oxopentanoate; D-1-Aminopropan-2-ol O-phosphate; Magnesium protoporphyrin monomethyl ester; N1-(5-Phospho-alpha-D-ribosyl)-5,6-dimethylbenzimidazole; Chlorophyll a; Chlorophyll b; Uroporphyrinogen I; Uroporphyrin I; Coproporphyrinogen I; Coproporphyrin I; Coproporphyrin III; Precorrin 3A; Cobyrinate; Cobinamide; alpha-Ribazole; Coenzyme F430; Sirohydrochlorin; Apoferritin; Apotransferrin; Oxyhemoglobin; Myoglobin; Cytochrome a; Catalase; Peroxidase; (3Z)-Phycocyanobilin; Bilirubin beta-diglucuronide; L-Urobilinogen; I-Urobilinogen; D-Urobilinogen; L-Urobilin; Urobilin; D-Urobilin; Pheophytin a; Bacteriopheophytin; (3Z)-Phycoerythrobilin; (3Z)-Phytochromobilin; Precorrin 6Y; Precorrin 6X; Hydrogenobyrinate; Precorrin 3B; Precorrin 4; Precorrin 8X; Precorrin 5; Hydrogenobyrinate a,c diamide; Cob(II)yrinate a,c diamide; Cob(I)yrinate a,c diamide; Adenosyl cobyrinate a,c diamide; Adenosyl cobyrinate hexaamide; Adenosyl cobinamide; Adenosyl cobinamide phosphate; Adenosine-GDP-cobinamide; Bacteriochlorophyll a; Bacteriochlorophyll b; Cobalt-sirohydrochlorin; Cobalt-precorrin 3; Cobalt-precorrin 4; Cobalt-precorrin 6; Cobalt-dihydro-precorrin 6; Cobalt-precorrin 8; 15,16-Dihydrobiliverdin; 13(1)-Hydroxy-magnesium-protoporphyrin IX 13-monomethyl ester; 13(1)-Oxo-magnesium-protoporphyrin IX 13-monomethyl ester; Divinylprotochlorophyllide; Divinyl chlorophyllide a; Divinylchlorophyll a; Zn-Bacteriochlorophyll a; L-Threonine O-3-phosphate; Fe2+; Fe3+; Heme A; Heme O; Cobalt-precorrin 5A; Cobalt-precorrin 5B; Cobalt-precorrin 7; 7(1)-Hydroxychlorophyllide a; Chlorophyllide b; Cobalt-factor III; Pheophorbide a; Red chlorophyll catabolite; Pyropheophorbide a; Primary fluorescent chlorophyll catabolite; 7(1)-Hydroxychlorophyll a; 3-Vinylbacteriochlorophyllide a; 3-Hydroxyethylbacteriochlorophyllide a; 3-Hydroxyethylchlorophyllide a; Bacteriochlorophyllide a; Bacteriochlorophyllide b; 8-Ethyl-12-methyl-3-vinylbacteriochlorophyllide d; Bacteriochlorophyllide d; Bacteriochlorophyllide c; Bacteriochlorophyll d; Bacteriochlorophyll c

Modules complete in this genome:
* Heme biosynthesis, animals and fungi, glycine => heme (M00868)
